Organism: Ferruginibacter albus KIS38-8, genome GCF_020042285.1 (Bacteroidota); 16 of 20 orthologous groups of one pathway present.

- PurF, Glutamine phosphoribosylpyrophosphate amidotransferase (COG0034; EC 2.4.2.14): K9M53_RS15815 (WP_224016723.1, 615 aa)
- PurD, Phosphoribosylamine-glycine ligase (COG0151; EC 6.3.4.13): K9M53_RS01325 (WP_224017252.1, 426 aa)
- PurN, Folate-dependent phosphoribosylglycinamide formyltransferase (COG0299; EC 2.1.2.2): K9M53_RS00385 (WP_224016923.1, 197 aa)
- PurL1, Phosphoribosylformylglycinamidine (FGAM) synthase, synthetase domain (COG0046; EC 6.3.5.3): K9M53_RS12375 (WP_224015317.1, 746 aa)
- PurL2, Phosphoribosylformylglycinamidine (FGAM) synthase, glutamine amidotransferase domain (COG0047; EC 6.3.5.3): K9M53_RS01960 (WP_224017484.1, 223 aa)
- PurS, Phosphoribosylformylglycinamidine (FGAM) synthase, PurS subunit (COG1828; EC 6.3.5.3): K9M53_RS12450 (WP_224015347.1, 81 aa)
- PurM, Phosphoribosylaminoimidazole (AIR) synthetase (COG0150; EC 6.3.3.1): K9M53_RS06860 (WP_224018886.1, 389 aa)
- PurK, Phosphoribosylaminoimidazole carboxylase (NCAIR synthetase) (COG0026; EC 6.3.4.18): K9M53_RS03695 (WP_224018114.1, 374 aa)
- PurE, Phosphoribosylcarboxyaminoimidazole (NCAIR) mutase (COG0041; EC 5.4.99.18): K9M53_RS04595 (WP_224018451.1, 171 aa)
- PurC, Phosphoribosylaminoimidazole-succinocarboxamide (SAICAR) synthase (COG0152; EC 6.3.2.6): K9M53_RS10530 (WP_224014603.1, 307 aa)
- PurB, Adenylosuccinate lyase (COG0015; EC 4.3.2.2): K9M53_RS05380 (WP_224018601.1, 444 aa)
- PurH, Phosphoribosylaminoimidazolecarboxamide formyltransferase (AICAR transformylase) (COG0138; EC 2.1.2.3): K9M53_RS14960 (WP_224016440.1, 503 aa)
- PurA, Adenylosuccinate synthase (COG0104; EC 6.3.4.4): K9M53_RS01710 (WP_224017379.1, 420 aa)
- GuaB, IMP dehydrogenase/GMP reductase (COG0516; EC 1.1.1.205): K9M53_RS14240 (WP_224016111.1, 497 aa)
- GuaA1, GMP synthase, glutamine amidotransferase domain (COG0518; EC 6.3.5.2): K9M53_RS02940 (WP_224017832.1, 511 aa), K9M53_RS04655 (WP_224018463.1, 231 aa)
- GuaA2, GMP synthase, PP-ATPase domain/subunit (COG0519; EC 6.3.5.2): K9M53_RS02940 (WP_224017832.1, 511 aa)
Not found in this genome: PurT (COG0027), PurU (COG0788), PurP (COG1759), PurO (COG3363)

Pathway or system: Purine biosynthesis.
